Organism: Mus musculus (translated from human by orthology)

Regulation collected from pathway and interaction resources:
1. Phosphorylation at Ser341 by Mapk3 [PhosphoSite]; Mapk1 [PhosphoSite]

Target: Wtap
Identifier: Q9ER69
Protein name: Pre-mRNA-splicing regulator WTAP